Hedgehog signaling
Organism: Rattus norvegicus. WikiPathways WP47.
This pathway was inferred from Homo sapiens pathway WP47.gpml (WP47_r141979) with a 92.0% conversion rate.
Classified as: Hedgehog signaling pathway

The Hedgehog family of proteins are signaling proteins that are crucial for a number of physiological processes including morphogenesis during development. In adult organisms, it is also involved in the regulation of theca cell development in growing follicles and in regulating the development and function of the somatic cells of the testis. Vertebrates are known to have 3 Hedgehog genes, which show different spatio-temporal expression patterns and perform specialized functions. These are - Desert hedgehog (Dhh), Indian hedgehog (Ihh), and Sonic hedgehog (Shh). The Patched (PTCH) proteins (Patched 1 and Patched 2 - PTCH1 and PTCH2) serve as receptors for the Hedgehog proteins. In the 'off' state, PTCH receptors inhibit the Smo protein by mechanism(s) which are still not understood completely. In this state, the Gli2/3 Zn-finger transcription factors are phosphorylated and processed in a proteasome-dependent manner to generate a transcriptionally repressor form. SUFU, a cytoplasmic protein, was also found to interact with all the three Gli proteins resulting in the repression of its transcriptional activity. In the 'Signaling cell', which is the cell which secretes the Hedgehog proteins, an active ligand is produced following processing of the precursor Hedgehog protein. This processing involves autocleavage by the catalytic domain and bi-lipidation (cholesterol moiety at C-terminus and palmitate at the N-terminus) of the Hedgehog protein. These active ligands travel to the 'responding cell' via interactions with glypicans and megalin. On the responding cell, the active ligand interacts with PATCHED 1 (PTCH1) and PATCHED 2 (PTCH2), which results in the activation and translocation of Smoothed (Smo) to the cilium(plasma membrane in Drosophila). Activation of Smo results in the inhibition of Gli proteolysis and the production of the transcriptional repressor form. This might also promote the formation of the transcription activator form of the protein. The G-protein coupled receptor kinase-2 enhances the association between β-arrestin 2 and Smo probably by phosphorylating Smo. The two proteins also mediates increased internalization of Smo in a clathrin- dependent process and increased Hedgehog signaling. Kif7, a Drosophila Costal2 (Cos2) homolog, is capable of interacting with the Gli proteins and is known to exert positive and negative effects on Hedgehog signaling. The Fused (Fu) homolog, which can form a complex with Kif7, Gli and and SuFu (similar to Drosophila Gli, Cos2, Su and SuFu) may also be involved in the regulation of this pathway.


Please access this pathway at NetSlim database.

If you use this pathway, please cite the following paper:
Kandasamy, K., Mohan, S. S., Raju, R., Keerthikumar, S., Kumar, G. S. S., Venugopal, A. K., Telikicherla, D., Navarro, J. D., Mathivanan, S., Pecquet, C., Gollapudi, S. K., Tattikota, S. G., Mohan, S., Padhukasahasram, H., Subbannayya, Y., Goel, R., Jacob, H. K. C., Zhong, J., Sekhar, R., Nanjappa, V., Balakrishnan, L., Subbaiah, R., Ramachandra, Y. L., Rahiman, B. A., Prasad, T. S. K., Lin, J., Houtman, J. C. D., Desiderio, S., Renauld, J., Constantinescu, S. N., Ohara, O., Hirano, T., Kubo, M., Singh, S., Khatri, P., Draghici, S., Bader, G. D., Sander, C., Leonard, W. J. and Pandey, A. (2010). NetPath: A public resource of curated signal transduction pathways.  Genome Biology . 11:R3.

Interactions (the order is not curated; it follows the arrows of the diagram):
1. Ptch2 -> Smo
2. Smo -> Smo (dashed line)
3. Smo -> Arntl (Bmal1)
4. Smo -> (GLI2, Gli1, Gli3) (dashed line)
5. Ptch1 -> Smo
6. Grk2 -> Smo
7. Sufu -> (GLI2, Gli1, Gli3)
8. Sufu -> Sufu (dashed line)
9. Sufu -> Sap18
10. Sufu -> (Gli1, GLI2, Gli3)
11. Kif7 -> (GLI2, Gli1, Gli3) ([19549984,19666503,19592253] have shown that N terminus end of Kif7 interacts with Gli2 by immunoprecipitation and western blotting in Cos7 cells and in NIH 3T3 cells.)
12. Stk36 -> (GLI2, Gli1, Gli3)
13. (GLI2, Gli1, Gli3) -> (Gli1, GLI2, Gli3) (dashed line)
14. Stk36 -> (Gli1, GLI2, Gli3)
15. Ihh is linked to Ihh
16. Dhh is linked to Dhh
17. GLI2 is linked to GLI2
18. Gli1 is linked to Gli1

Also drawn, without a connecting line: Sin3a

Genes and proteins (16): Grk2, Ihh, Gli2, Shh, Sap18, Smo, Stk36, Gli1, Dhh, Gli3, Sufu, Bmal1, Ptch2, Kif7, Ptch1, Sin3a

Diagram labels: LEGEND; Protein; mRNA; Enzyme complex; Protein-protein interaction; Protein-protein dissociation; Leads to through unknown mechanism; Positive regulation of gene expression; Negative regulation of gene expression; Auto catalysis; Cilia; Acetylation; Deacetylation; Phosphorylation; Dephosphorylation; Endosomes; Sumoylation; Desumoylation; Ubiquitination; Deubiquitination; Methylation; Demethylation; Palmitoylation; Proteolytic cleavage; Inhibition; Transport; Induced catalysis; Translocation; Plasma membrane; Cytoplasm; Extracellular; Endosome; Endoplasmic reticulum; Golgi apparatus; Mitochondrion; Nucleus
References:
- Kandasamy K et al. (2010) NetPath: a public resource of curated signal transduction pathways. Genome Biol. PMID 20067622